Coenzyme metabolism > chlorophyll metabolism > chlorophyll biosynthesis > de novo phytyl-diphosphate biosynthesis
Physcomitrium patens, MapMan bin assignment (PLAZA 5.0)

Identifier: 7.13.1.8
Parent bin: Coenzyme metabolism > chlorophyll metabolism > chlorophyll biosynthesis
Child terms with annotated genes: Coenzyme metabolism > chlorophyll metabolism > chlorophyll biosynthesis > de novo phytyl-diphosphate biosynthesis > geranylgeranyl reductase (CHLP) (3)

Coenzyme metabolism > chlorophyll metabolism > chlorophyll biosynthesis > de novo phytyl-diphosphate biosynthesis > geranylgeranyl reductase (CHLP) (3):
LOC112275265, LOC112295439, LOC112296001
